Pathway: Glutathione metabolism - Fructilactobacillus myrtifloralis
KEGG pathway fmt00480
Organism: Fructilactobacillus myrtifloralis (Prokaryotes > Bacteria > Bacilli > Fructilactobacillus)
Projected from a reference pathway through KEGG orthologs, so not all of it need apply to this organism.
Only part of this genome's gene assignments is listed here.
Class: Metabolism > Metabolism of other amino acids

Reactions
  Glutathione => Glutathione disulfide. Hydrogen peroxide + 2 Glutathione <=> Glutathione disulfide + 2 H2O (R00274, EC 1.11.1.9). Catalysed by glutathione peroxidase: M3M35_02845.
  NADP+ => NADPH. 6-Phospho-D-gluconate + NADP+ <=> D-Ribulose 5-phosphate + CO2 + NADPH + H+ (R01528, EC 1.1.1.44). Catalysed by 6-phosphogluconate dehydrogenase: gndA (M3M35_05135).
  NADP+ => NADPH. beta-D-Glucose 6-phosphate + NADP+ <=> D-Glucono-1,5-lactone 6-phosphate + NADPH + H+ (R02736, EC 1.1.1.363, 1.1.1.49). Catalysed by glucose-6-phosphate 1-dehydrogenase: zwf (M3M35_05140).
